Tetrahydrofolate interconversion in Ruminococcus flavefaciens 007c

Class: One-carbon metabolism. Proteins placed by automatic annotation (unreviewed entries).

Member: glycine hydroxymethyltransferase (EC 2.1.2.1). Genes: glyA (RF007C_06785, W7UY96)
  (6R)-5,10-methylene-5,6,7,8-tetrahydrofolate + glycine + H2O = (6S)-5,6,7,8-tetrahydrofolate + L-serine [RHEA:15481]
Member: methylenetetrahydrofolate reductase (NADH) (EC 1.5.1.54); methylenetetrahydrofolate reductase [NAD(P)H] (EC 1.5.1.20). Genes: RF007C_04315 (W7UU54), RF007C_10625 (W7UUE9)
  (6S)-5-methyl-5,6,7,8-tetrahydrofolate + NAD(+) = (6R)-5,10-methylene-5,6,7,8-tetrahydrofolate + NADH + H(+) [RHEA:19821]
Member: formate--tetrahydrofolate ligase (EC 6.3.4.3). Genes: fhs (RF007C_08660, W7UF25)
  (6S)-5,6,7,8-tetrahydrofolate + formate + ATP = (6R)-10-formyltetrahydrofolate + ADP + phosphate [RHEA:20221]
Member: methenyltetrahydrofolate cyclohydrolase (EC 3.5.4.9); methylenetetrahydrofolate dehydrogenase (NADP(+)) (EC 1.5.1.5). Genes: folD (RF007C_05460, W7UJ90)
  (6R)-5,10-methenyltetrahydrofolate + H2O = (6R)-10-formyltetrahydrofolate + H(+) [RHEA:23700]
  (6R)-5,10-methylene-5,6,7,8-tetrahydrofolate + NADP(+) = (6R)-5,10-methenyltetrahydrofolate + NADPH [RHEA:22812]
